Pinene, camphor and geraniol degradation - Pseudomonas silvicola
KEGG pathway psiv00907
Organism: Pseudomonas silvicola (Prokaryotes > Bacteria > other Gammaproteobacteria > Pseudomonas)
Derived from the reference map by orthology, which does not show that the pathway is active here.
Only part of this genome's gene assignments is listed here.
Class: Metabolism > Metabolism of terpenoids and polyketides

## Reactions
7-Methyl-3-oxo-6-octenoyl-CoA => 5-Methylhex-4-enoyl-CoA. 7-Methyl-3-oxo-6-octenoyl-CoA + CoA <=> 5-Methylhex-4-enoyl-CoA + Acetyl-CoA (R08091, EC 2.3.1.16). Catalysed by acetyl-CoA acyltransferase: LZ023_20425.
(2E)-5-Methylhexa-2,4-dienoyl-CoA => 3-Hydroxy-5-methylhex-4-enoyl-CoA. (2E)-5-Methylhexa-2,4-dienoyl-CoA + H2O <=> 3-Hydroxy-5-methylhex-4-enoyl-CoA (R08093, EC 4.2.1.17). Catalysed by enoyl-CoA hydratase: LZ023_24500; 3-hydroxyacyl-CoA dehydrogenase / enoyl-CoA hydratase / 3-hydroxybutyryl-CoA epimerase: LZ023_20365; 3-hydroxyacyl-CoA dehydrogenase / enoyl-CoA hydratase / 3-hydroxybutyryl-CoA epimerase / enoyl-CoA isomerase: fadB (LZ023_15875), fadB (LZ023_20435).
3-Hydroxy-5-methylhex-4-enoyl-CoA => 5-Methyl-3-oxo-4-hexenoyl-CoA. 3-Hydroxy-5-methylhex-4-enoyl-CoA + NAD+ <=> 5-Methyl-3-oxo-4-hexenoyl-CoA + NADH + H+ (R08094, EC 1.1.1.35). Catalysed by 3-hydroxyacyl-CoA dehydrogenase / enoyl-CoA hydratase / 3-hydroxybutyryl-CoA epimerase: LZ023_20365; 3-hydroxyacyl-CoA dehydrogenase / enoyl-CoA hydratase / 3-hydroxybutyryl-CoA epimerase / enoyl-CoA isomerase: fadB.
5-Methyl-3-oxo-4-hexenoyl-CoA => 3-Methylcrotonyl-CoA. 5-Methyl-3-oxo-4-hexenoyl-CoA + CoA <=> 3-Methylcrotonyl-CoA + Acetyl-CoA (R08095, EC 2.3.1.16). Catalysed by acetyl-CoA acyltransferase: LZ023_20425.
(+)-Camphor => (+)-exo-5-Hydroxycamphor. Reduced putidaredoxin + (+)-Camphor + Oxygen <=> (+)-exo-5-Hydroxycamphor + Oxidized putidaredoxin + H2O (R03818, EC 1.14.15.1). Catalysed by putidaredoxin---NAD+ reductase: LZ023_14665.
cis-2-Methyl-5-isopropylhexa-2,5-dienoyl-CoA => 3-Hydroxy-2,6-dimethyl-5-methylene-heptanoyl-CoA. cis-2-Methyl-5-isopropylhexa-2,5-dienoyl-CoA + H2O <=> 3-Hydroxy-2,6-dimethyl-5-methylene-heptanoyl-CoA (R06411, EC 4.2.1.17). Catalysed by enoyl-CoA hydratase: LZ023_24500; 3-hydroxyacyl-CoA dehydrogenase / enoyl-CoA hydratase / 3-hydroxybutyryl-CoA epimerase: LZ023_20365; 3-hydroxyacyl-CoA dehydrogenase / enoyl-CoA hydratase / 3-hydroxybutyryl-CoA epimerase / enoyl-CoA isomerase: fadB.
trans-2-Methyl-5-isopropylhexa-2,5-dienoyl-CoA => 3-Hydroxy-2,6-dimethyl-5-methylene-heptanoyl-CoA. trans-2-Methyl-5-isopropylhexa-2,5-dienoyl-CoA + H2O <=> 3-Hydroxy-2,6-dimethyl-5-methylene-heptanoyl-CoA (R06412, EC 4.2.1.17). Catalysed by enoyl-CoA hydratase: LZ023_24500; 3-hydroxyacyl-CoA dehydrogenase / enoyl-CoA hydratase / 3-hydroxybutyryl-CoA epimerase: LZ023_20365; 3-hydroxyacyl-CoA dehydrogenase / enoyl-CoA hydratase / 3-hydroxybutyryl-CoA epimerase / enoyl-CoA isomerase: fadB.
(-)-Camphor => (-)-3-exo-Hydroxycamphor. (-)-Camphor + Reduced putidaredoxin + Oxygen <=> (-)-3-exo-Hydroxycamphor + Oxidized putidaredoxin + H2O (R13092, EC 1.14.15.1). Catalysed by putidaredoxin---NAD+ reductase: LZ023_14665.
